A KEGG organism pathway
Organism: Paraburkholderia caribensis (Prokaryotes > Bacteria > Betaproteobacteria > Paraburkholderia)
Derived from the reference map by orthology, which does not show that the pathway is active here.

Reaction sequence 1 (genes listed for only part of it):
(1) 5-Phospho-alpha-D-ribose 1-diphosphate <=> 1-(5-Phospho-D-ribosyl)-ATP. 1-(5-Phospho-D-ribosyl)-ATP + Diphosphate <=> ATP + 5-Phospho-alpha-D-ribose 1-diphosphate (R01071, EC 2.4.2.17). Catalysed by ATP phosphoribosyltransferase: K788_0002602; ATP phosphoribosyltransferase regulatory subunit: K788_0007531.
(2) 1-(5-Phospho-D-ribosyl)-ATP => Phosphoribosyl-AMP. 1-(5-Phospho-D-ribosyl)-ATP + H2O <=> Phosphoribosyl-AMP + Diphosphate (R04035, EC 3.6.1.31). Catalysed by phosphoribosyl-ATP pyrophosphohydrolase: K788_0002610.
(3) Phosphoribosyl-AMP => 5-(5-Phospho-D-ribosylaminoformimino)-1-(5-phosphoribosyl)-imidazole-4-carboxamide. Phosphoribosyl-AMP + H2O <=> 5-(5-Phospho-D-ribosylaminoformimino)-1-(5-phosphoribosyl)-imidazole-4-carboxamide (R04037, EC 3.5.4.19). Catalysed by phosphoribosyl-AMP cyclohydrolase: K788_00013555.
(4) 5-(5-Phospho-D-ribosylaminoformimino)-1-(5-phosphoribosyl)-imidazole-4-carboxamide <=> N-(5'-Phospho-D-1'-ribulosylformimino)-5-amino-1-(5''-phospho-D-ribosyl)-4-imidazolecarboxamide (R04640, EC 5.3.1.16). Catalysed by phosphoribosylformimino-5-aminoimidazole carboxamide ribotide isomerase: K788_0007400, K788_0002608.
(5) N-(5'-Phospho-D-1'-ribulosylformimino)-5-amino-1-(5''-phospho-D-ribosyl)-4-imidazolecarboxamide => D-erythro-1-(Imidazol-4-yl)glycerol 3-phosphate. N-(5'-Phospho-D-1'-ribulosylformimino)-5-amino-1-(5''-phospho-D-ribosyl)-4-imidazolecarboxamide + L-Glutamine <=> D-erythro-1-(Imidazol-4-yl)glycerol 3-phosphate + 1-(5'-Phosphoribosyl)-5-amino-4-imidazolecarboxamide + L-Glutamate (R04558, EC 4.3.2.10). Catalysed by imidazole glycerol-phosphate synthase subunit HisF: K788_00013550; imidazole glycerol-phosphate synthase subunit HisH: K788_0002607.
(6) D-erythro-1-(Imidazol-4-yl)glycerol 3-phosphate => 3-(Imidazol-4-yl)-2-oxopropyl phosphate. D-erythro-1-(Imidazol-4-yl)glycerol 3-phosphate <=> 3-(Imidazol-4-yl)-2-oxopropyl phosphate + H2O (R03457, EC 4.2.1.19). Catalysed by imidazoleglycerol-phosphate dehydratase: K788_0002605.
(7) 3-(Imidazol-4-yl)-2-oxopropyl phosphate <=> L-Histidinol phosphate. L-Histidinol phosphate + 2-Oxoglutarate <=> 3-(Imidazol-4-yl)-2-oxopropyl phosphate + L-Glutamate (R03243, EC 2.6.1.9). Catalysed by histidinol-phosphate aminotransferase: K788_0004025, K788_0002604, K788_0003379.
(8) L-Histidinol phosphate => L-Histidinol. Reaction R03013. No gene is listed for this step.
(9) L-Histidinol => L-Histidinal. L-Histidinol + NAD+ <=> L-Histidinal + NADH + H+ (R03012, EC 1.1.1.23). Catalysed by histidinol dehydrogenase: K788_0002603.
(10) L-Histidinal => L-Histidine. L-Histidinal + H2O + NAD+ <=> L-Histidine + NADH + H+ (R01163, EC 1.1.1.23). Catalysed by histidinol dehydrogenase: K788_0002603.

Reaction sequence 2:
(1) L-Histidine => Urocanate. L-Histidine <=> Urocanate + Ammonia (R01168, EC 4.3.1.3). Catalysed by histidine ammonia-lyase: K788_0003331, K788_0002293, K788_0007594.
(2) Urocanate => 4-Imidazolone-5-propanoate. 4-Imidazolone-5-propanoate <=> Urocanate + H2O (R02914, EC 4.2.1.49). Catalysed by urocanate hydratase: K788_0002295.
(3) 4-Imidazolone-5-propanoate => N-Formimino-L-glutamate. 4-Imidazolone-5-propanoate + H2O <=> N-Formimino-L-glutamate (R02288, EC 3.5.2.7). Catalysed by imidazolonepropionase: K788_0002297.
(4) N-Formimino-L-glutamate => N-Formyl-L-glutamate. N-Formimino-L-glutamate + H2O <=> N-Formyl-L-glutamate + Ammonia (R02286, EC 3.5.3.13). Catalysed by formimidoylglutamate deiminase: K788_0002298.
(5) N-Formyl-L-glutamate => L-Glutamate. N-Formyl-L-glutamate + H2O <=> Formate + L-Glutamate (R00525, EC 3.5.1.68). Catalysed by N-formylglutamate deformylase: K788_0002299, K788_0007275, K788_0007278.

Further reactions:
* L-Histidine => Hercynine. L-Histidine + 3 S-Adenosyl-L-methionine + H+ <=> Hercynine + 3 S-Adenosyl-L-homocysteine (R01169, EC 2.1.1.44). Catalysed by L-histidine Nalpha-methyltransferase: K788_0000696.
* Imidazole-4-acetaldehyde => Imidazole-4-acetate. Imidazole-4-acetaldehyde + NAD+ + H2O <=> Imidazole-4-acetate + NADH + H+ (R04065, EC 1.2.1.3). Catalysed by aldehyde dehydrogenase (NAD+): K788_0002284, K788_0007870, K788_0006283, K788_0004674, K788_0001687, K788_0005153, K788_0001146, K788_0001842, K788_0005927, K788_0006540, K788_0008258, K788_0005291, K788_0005310, K788_0003847.

The pathway described above: Histidine metabolism - Paraburkholderia caribensis
KEGG pathway bcai00340
Class: Metabolism > Amino acid metabolism

Modules complete in this genome:
* Histidine biosynthesis, PRPP => histidine (M00026)
* Histidine degradation, histidine => N-formiminoglutamate => glutamate (M00045)
